Organism: Pseudoclavibacter endophyticus. Proteins placed by automatic annotation (unreviewed entries).

Sub-pathway: D-alanine from L-alanine
Step 1 of 1: alanine racemase (EC 5.1.1.1). Genes: F8O04_03355 (A0A6H9WJF7)
  L-alanine = D-alanine [RHEA:20249]

Pathway: D-alanine biosynthesis (amino-acid biosynthesis) in Pseudoclavibacter endophyticus.
